A KEGG organism pathway
Organism: Nocardiopsis akebiae (Prokaryotes > Bacteria > Actinomycetota > Nocardiopsis)
The steps and any description are KEGG's general ones. This genome's genes are matched to them by orthology.

Reaction sequence 1 (genes listed for only part of it):
(1) Chorismate <=> Isochorismate (R01717, EC 5.4.4.2). Catalysed by menaquinone-specific isochorismate synthase: KGD83_12845.
(2) Isochorismate => 2-Succinyl-5-enolpyruvyl-6-hydroxy-3-cyclohexene-1-carboxylate. Isochorismate + 2-Oxoglutarate <=> 2-Succinyl-5-enolpyruvyl-6-hydroxy-3-cyclohexene-1-carboxylate + CO2 (R08165, EC 2.2.1.9). Catalysed by 2-succinyl-5-enolpyruvyl-6-hydroxy-3-cyclohexene-1-carboxylate synthase: menD (KGD83_12830).
(3) 2-Succinyl-5-enolpyruvyl-6-hydroxy-3-cyclohexene-1-carboxylate => (1R,6R)-6-Hydroxy-2-succinylcyclohexa-2,4-diene-1-carboxylate. Reaction R08166. No gene is listed for this step.
(4) (1R,6R)-6-Hydroxy-2-succinylcyclohexa-2,4-diene-1-carboxylate => 2-Succinylbenzoate. 2-Succinylbenzoate + H2O <=> (1R,6R)-6-Hydroxy-2-succinylcyclohexa-2,4-diene-1-carboxylate (R04031, EC 4.2.1.113). Catalysed by o-succinylbenzoate synthase: KGD83_22605, KGD83_12825.
(5) 2-Succinylbenzoate => 2-Succinylbenzoyl-CoA. ATP + 2-Succinylbenzoate + CoA <=> AMP + Diphosphate + 2-Succinylbenzoyl-CoA (R04030, EC 6.2.1.26). Catalysed by o-succinylbenzoate---CoA ligase: KGD83_12815.
(6) 2-Succinylbenzoyl-CoA <=> 1,4-Dihydroxy-2-naphthoyl-CoA. 2-Succinylbenzoyl-CoA <=> 1,4-Dihydroxy-2-naphthoyl-CoA + H2O (R07263, EC 4.1.3.36). Catalysed by naphthoate synthase: menB (KGD83_12820).
(7) 1,4-Dihydroxy-2-naphthoyl-CoA => 1,4-Dihydroxy-2-naphthoate. Reaction R07262. No gene is listed for this step.
(8) 1,4-Dihydroxy-2-naphthoate + all-trans-Polyprenyl diphosphate => Demethylmenaquinol. all-trans-Polyprenyl diphosphate + 1,4-Dihydroxy-2-naphthoate <=> Demethylmenaquinol + Diphosphate + CO2 (R10757, EC 2.5.1.74). Catalysed by 1,4-dihydroxy-2-naphthoate polyprenyltransferase: KGD83_22485.
(9) Demethylmenaquinol => Menaquinol. Demethylmenaquinol + S-Adenosyl-L-methionine <=> Menaquinol + S-Adenosyl-L-homocysteine (R09736, EC 2.1.1.163). Catalysed by demethylmenaquinone methyltransferase / 2-methoxy-6-polyprenyl-1,4-benzoquinol methylase: KGD83_26535.

Further reactions:
2-Methoxy-6-all-trans-polyprenyl-1,4-benzoquinol => 5-Methoxy-2-methyl-3-(all-trans-polyprenyl)benzene-1,4-diol. S-Adenosyl-L-methionine + 2-Methoxy-6-all-trans-polyprenyl-1,4-benzoquinol <=> S-Adenosyl-L-homocysteine + 5-Methoxy-2-methyl-3-(all-trans-polyprenyl)benzene-1,4-diol (R09737, EC 2.1.1.201). Catalysed by demethylmenaquinone methyltransferase / 2-methoxy-6-polyprenyl-1,4-benzoquinol methylase: KGD83_26535.
6-Amino-6-deoxyfutalosine => Futalosine. 6-Amino-6-deoxyfutalosine + H2O <=> Futalosine + Ammonia (R10695, EC 3.5.4.40). Catalysed by aminodeoxyfutalosine deaminase: KGD83_28300.
Phylloquinone => Phylloquinol. Phylloquinone + NADH + H+ <=> Phylloquinol + NAD+ (R03816, EC 1.6.5.2). Catalysed by NAD(P)H dehydrogenase (quinone): KGD83_10055.
Menaquinone => Menaquinol. Menaquinone + H+ + NADH <=> Menaquinol + NAD+ (R02964, EC 1.6.5.2). Catalysed by NAD(P)H dehydrogenase (quinone): KGD83_10055.
2-Polyprenyl-6-methoxy-1,4-benzoquinone + S-Adenosyl-L-methionine <=> 2-Polyprenyl-3-methyl-6-methoxy-1,4-benzoquinone + S-Adenosyl-L-homocysteine (R08774). Catalysed by demethylmenaquinone methyltransferase / 2-methoxy-6-polyprenyl-1,4-benzoquinol methylase: KGD83_26535.

This pathway is Ubiquinone and other terpenoid-quinone biosynthesis - Nocardiopsis akebiae.
KEGG pathway nake00130
Class: Metabolism > Metabolism of cofactors and vitamins
